# Coenzyme metabolism > molybdenum cofactor biosynthesis > molybdopterin biosynthesis > molybdopterin synthase complex > sulfur carrier component CNX7

Organism: Triticum aestivum
Source: MapMan bin assignment (PLAZA 5.0)

Genes assigned to this bin (3):
- LOC123145008 (molybdopterin synthase sulfur carrier subunit)
- LOC123127918 (molybdopterin synthase sulfur carrier subunit)
- LOC123137718 (molybdopterin synthase sulfur carrier subunit)

Identifier: 7.1.2.2.2
Parent bin: Coenzyme metabolism > molybdenum cofactor biosynthesis > molybdopterin biosynthesis > molybdopterin synthase complex
